FAD biosynthesis in Nitrincola tibetensis

Class: Cofactor biosynthesis. Proteins placed by automatic annotation (unreviewed entries).

Sub-pathway: FAD from FMN
Step 1 of 1: FAD synthase (EC 2.7.7.2); riboflavin kinase (EC 2.7.1.26). Genes: DN062_13360 (A0A364NJZ9)
  FMN + ATP + H(+) = FAD + diphosphate [RHEA:17237]
  riboflavin + ATP = FMN + ADP + H(+) [RHEA:14357]
